Purine and Pyrimidine Biosynthesis in Gordonia shandongensis DSM 45094
Subsystem of EMBL GEMs Gordonia shandongensis DSM 45094, a genome-scale metabolic model of Gordonia shandongensis DSM 45094. It holds 20 reactions and 21 genes.
The model file names no subsystems; reactions are grouped by the subsystem or pathway that their identifiers have in BiGG, VMH, KEGG or MetaCyc, so a group may be only a fragment of its pathway.

1. Adenylosuccinate synthase, EC 6.3.4.4
   L-Aspartate + GTP + IMP → N6-(1,2-Dicarboxyethyl)-AMP + GDP + 2 H+ + Phosphate  (cytosol)
   Genes: WP_026917531.1

2. Adenylsuccinate lyase, EC 4.3.2.2
   N6-(1,2-Dicarboxyethyl)-AMP ⇌ AMP + Fumarate  (cytosol)
   Genes: WP_026919051.1

3. Adenylosuccinate lyase, EC 4.3.2.2
   (S)-2-[5-Amino-1-(5-phospho-D-ribosyl)imidazole-4-carboxamido]succinate ⇌ 5-Amino-1-(5-Phospho-D-ribosyl)imidazole-4-carboxamide + Fumarate  (cytosol)
   Genes: WP_026919051.1

4. Phosphoribosylaminoimidazolecarboxamide formyltransferase, EC 2.1.2.3
   10-Formyltetrahydrofolate + 5-Amino-1-(5-Phospho-D-ribosyl)imidazole-4-carboxamide ⇌ 5-Formamido-1-(5-phospho-D-ribosyl)imidazole-4-carboxamide + 5,6,7,8-Tetrahydrofolate  (cytosol)
   Genes: WP_026918760.1

5. IMP cyclohydrolase, EC 3.5.4.10
   H2O + IMP ⇌ 5-Formamido-1-(5-phospho-D-ribosyl)imidazole-4-carboxamide  (cytosol)
   Genes: WP_026918760.1

6. Phosphoribosylglycinamide formyltransferase, EC 2.1.2.2
   10-Formyltetrahydrofolate + N1-(5-Phospho-D-ribosyl)glycinamide ⇌ N2-Formyl-N1-(5-phospho-D-ribosyl)glycinamide + H+ + 5,6,7,8-Tetrahydrofolate  (cytosol)
   Genes: WP_026918761.1

7. Phosphoribosylformylglycinamidine synthase, EC 6.3.5.3
   ATP + N2-Formyl-N1-(5-phospho-D-ribosyl)glycinamide + L-Glutamine + H2O → ADP + 2-(Formamido)-N1-(5-phospho-D-ribosyl)acetamidine + L-Glutamate + H+ + Phosphate  (cytosol)
   Genes: WP_026919044.1 and WP_026919661.1

8. Phosphoribosylaminoimidazole synthase, EC 6.3.3.1
   ATP + 2-(Formamido)-N1-(5-phospho-D-ribosyl)acetamidine → ADP + 5-amino-1-(5-phospho-D-ribosyl)imidazole + 2 H+ + Phosphate  (cytosol)
   Genes: WP_026919648.1

9. Aspartate carbamoyltransferase, EC 2.1.3.2
   L-Aspartate + Carbamoyl phosphate → N-Carbamoyl-L-aspartate + H+ + Phosphate  (cytosol)
   Genes: WP_026917839.1

10. Dihydroorotase, EC 3.5.2.3
   (S)-Dihydroorotate + H2O ⇌ N-Carbamoyl-L-aspartate + H+  (cytosol)
   Genes: WP_026917840.1

11. CTP synthase (glutamine), EC 6.3.4.2
   ATP + L-Glutamine + H2O + UTP → ADP + CTP + L-Glutamate + 2 H+ + Phosphate  (cytosol)
   Genes: WP_026918048.1

12. Dihydoorotic acid dehydrogenase (quinone8)
   (S)-Dihydroorotate + Ubiquinone-8 → Orotate + Ubiquinol-8  (cytosol)
   Genes: WP_026917915.1

13. Orotate phosphoribosyltransferase, EC 2.4.2.10
   Orotidine 5'-phosphate + Diphosphate ⇌ Orotate + 5-Phospho-alpha-D-ribose 1-diphosphate  (cytosol)
   Genes: WP_026917541.1

14. Glutamine phosphoribosyldiphosphate amidotransferase, EC 2.4.2.14
   L-Glutamine + H2O + 5-Phospho-alpha-D-ribose 1-diphosphate → L-Glutamate + Diphosphate + 5-Phospho-beta-D-ribosylamine  (cytosol)
   Genes: WP_026918968.1 or WP_026919649.1

15. Phosphoribosylglycinamide synthase, EC 6.3.4.13
   ATP + Glycine + 5-Phospho-beta-D-ribosylamine ⇌ ADP + N1-(5-Phospho-D-ribosyl)glycinamide + H+ + Phosphate  (cytosol)
   Genes: WP_026919055.1

16. Dihydroorotic acid (menaquinone-8)
   (S)-Dihydroorotate + Menaquinone 8 → Menaquinol 8 + Orotate  (cytosol)
   Genes: WP_026917915.1

17. IMP dehydrogenase, EC 1.1.1.205
   H2O + IMP + Nicotinamide adenine dinucleotide → H+ + Nicotinamide adenine dinucleotide - reduced + Xanthosine 5'-phosphate  (cytosol)
   Genes: WP_026918005.1 and WP_026919419.1 and WP_026919420.1

18. GMP synthase, EC 6.3.5.2
   ATP + L-Glutamine + H2O + Xanthosine 5'-phosphate → AMP + L-Glutamate + GMP + 2 H+ + Diphosphate  (cytosol)
   Genes: WP_026919427.1

19. Orotidine-5'-phosphate decarboxylase, EC 4.1.1.23
   H+ + Orotidine 5'-phosphate → CO2 + UMP  (cytosol)
   Genes: WP_026917843.1

20. Phosphoribosylaminoimidazolesuccinocarboxamide synthase, EC 6.3.2.6
   5-amino-1-(5-phospho-D-ribosyl)imidazole-4-carboxylate + L-Aspartate + ATP → (S)-2-[5-Amino-1-(5-phospho-D-ribosyl)imidazole-4-carboxamido]succinate + ADP + H+ + Phosphate  (cytosol)
   Genes: WP_026919050.1

Genes: WP_026919051.1, WP_026917531.1, WP_026918760.1, WP_026917839.1, WP_026918048.1, WP_026917915.1, WP_026917840.1, WP_026918761.1, WP_026918968.1, WP_026919649.1, WP_026919427.1, WP_026918005.1, WP_026919419.1, WP_026919420.1, WP_026917843.1, WP_026917541.1, WP_026919055.1, WP_026919648.1, WP_026919050.1, WP_026919044.1, WP_026919661.1